Organism: Gallus gallus

Inferred computationally, by protein orthology, from the curated human pathway; names of forms and residue numbers follow that pathway's proteins.

Steps, following the curated links (steps without a link are placed after those that make their inputs):

Reaction 1: uridine + phosphate => alpha-D-ribose 1-phosphate + uracil
Inputs: (d)Ura + Pi
Outputs: R1P, dRibP + Ura
Takes place in: cytosol
Catalyst: UPP1, UPP2, uridine phosphorylase activity (EC 2.4.2.3)
Where:
  (d)Ura = any of Ura-Rib, dU
  Ura-Rib = uridine
  dU = 2'-deoxyuridine
  R1P, dRibP = any of R1P, dRibP
  R1P = alpha-D-ribose 1-phosphate(2-)
  dRibP = 2-deoxy-D-ribofuranose 1-phosphate(2-)
  Ura = uracil
  UPP1, UPP2 = any of UPP1 dimer, UPP2
  UPP1 dimer = complex of 2 UPP1
References, PMID: 7488099, 12849978, 19291308
Follows, from another pathway: cytidine + H2O + H(+) => uridine + NH4(+)

Reaction 2: reduction of uracil to form dihydrouracil
Inputs: NADPH + H+ + Ura
Outputs: NADP+ + Hydrouracil
Takes place in: cytosol
Catalyst: DPYD dimer, dihydropyrimidine dehydrogenase (NADP+) activity (EC 1.3.1.2)
Where:
  Hydrouracil = 5,6-dihydrouracil
  DPYD dimer = complex of 4 FMN, 4 Iron Sulfur Cluster, 2 DPYD, 4 FAD(3-)
References, PMID: 8083224
Followed by: step 3

Reaction 3: conversion of 5,6-dihydrouracil to 3-ureidopropionate
Inputs: H2O + Hydrouracil
Outputs: UPROP + H+
Takes place in: cytosol
Catalyst: DPYS tetramer, dihydropyrimidinase activity (EC 3.5.2.2)
Where:
  UPROP = N-carbamoyl-beta-alaninate
  DPYS tetramer = complex of 4 DPYS, 4 Zn2+
References, PMID: 9718352
Followed by: step 4

Reaction 4: conversion of 3-ureidopropionate to beta-alanine
Inputs: UPROP + 2 H+ + H2O
Outputs: CO2 + b-Ala + NH4+
Takes place in: cytosol
Catalyst: UPB1:Zn2+, beta-ureidopropionase activity (EC 3.5.1.6)
Where:
  b-Ala = beta-alanine zwitterion
  UPB1:Zn2+ = complex of UPB1, Zn2+
References, PMID: 15385443
Leads on, in another pathway, to: 2 ATP + NH4+ + HCO3- => 2 ADP + orthophosphate + carbamoyl phosphate

Reaction 5: reduction of thymine to form 5,6-Dihydrothymine
Inputs: NADPH + H+ + Thy
Outputs: NADP+ + Dihydrothymine
Takes place in: cytosol
Catalyst: DPYD dimer, dihydropyrimidine dehydrogenase (NADP+) activity (EC 1.3.1.2)
Where:
  Thy = thymine
  Dihydrothymine = 5,6-dihydrothymine
References, PMID: 8083224
Followed by: step 6

Reaction 6: conversion of 5,6-Dihydrothymine to 3-Ureidoisobutyrate
Inputs: H2O + Dihydrothymine
Outputs: H+ + UIBA
Takes place in: cytosol
Catalyst: DPYS tetramer, dihydropyrimidinase activity (EC 3.5.2.2)
Where:
  UIBA = 3-ureidoisobutyrate(1-)
References, PMID: 9718352
Followed by: step 7

Reaction 7: conversion of 3-Ureidoiosbutyrate to 3-Aminoisobutyrate
Inputs: 2 H+ + UIBA + H2O
Outputs: CO2 + NH4+ + 3AIB
Takes place in: cytosol
Catalyst: UPB1:Zn2+, beta-ureidopropionase activity (EC 3.5.1.6)
Where:
  3AIB = (R)-3-aminoisobutyric acid zwitterion
References, PMID: 15385443, 10989446

Reaction 8: UMP + H2O => uridine + phosphate
Inputs: (d)CMP, TMP, (d)UMP + H2O
Outputs: Pi + (d)C, T, (d)U
Takes place in: cytosol
Catalyst: NT5C3 holoenzyme, 5'-nucleotidase activity (EC 3.1.3.5)
Where:
  (d)CMP, TMP, (d)UMP = any of CMP, dCMP, TMP, UMP, dUMP
  CMP = cytidine 5'-monophosphate(2-)
  dCMP = 2'-deoxycytosine 5'-monophosphate(2-)
  TMP = dTMP(2-)
  UMP = uridine 5'-monophosphate(2-)
  (d)C, T, (d)U = any of Cyt-Rib, dC, Thy-dRib, Ura-Rib, dU
  Cyt-Rib = cytidine
  dC = 2'-deoxycytidine
  Thy-dRib = thymidine
  NT5C3 holoenzyme = complex of NT5C3-4 (NT5C3A), Mg2+
References, PMID: 9428647, 11369620, 11795870, 12580951

Reaction 9: UMP + H2O => uridine + phosphate
Inputs: H2O + TMP, UMP, dU5MP, U2MP, U3MP
Outputs: Thy-dRib, Ura-Rib, dU + Pi
Takes place in: mitochondrial matrix
Catalyst: NT5M dimer, 5'-nucleotidase activity (EC 3.1.3.5)
Where:
  TMP, UMP, dU5MP, U2MP, U3MP = any of TMP, UMP, dUMP, U2MP, U3MP
  U2MP = uridine 2'-phosphate(2-)
  U3MP = 3'-UMP(2-)
  Thy-dRib, Ura-Rib, dU = any of Thy-dRib, Ura-Rib, dU
  NT5M dimer = complex of 2 NT5M, 2 Mg2+
References, PMID: 12124385, 12352955, 10899995

Reaction 10: thymidine + phosphate => 2-deoxy-alpha-D-ribose 1-phosphate + thymine
Inputs: Thy-Rib, dU + Pi
Outputs: dRibP + Thy, Ura
Takes place in: cytosol
Catalyst: TYMP dimer, pentosyltransferase activity (EC 2.4.2)
Where:
  Thy-Rib, dU = any of Thy-dRib, dU
  Thy, Ura = any of Thy, Ura
  TYMP dimer = complex of 2 LOC121109235
References, PMID: 7284378, 14725767, 1590793

Reaction 11: UMP + H2O => uridine + phosphate
Inputs: H2O + CMP, TMP, UMP
Outputs: Pi + Cyt-Rib, Thy-dRib, Ura-Rib
Takes place in: extracellular region
Catalyst: NT5E:Zn2+ dimer [plasma membrane], 5'-nucleotidase activity (EC 3.1.3.5)
Where:
  CMP, TMP, UMP = any of CMP, TMP, UMP
  Cyt-Rib, Thy-dRib, Ura-Rib = any of Cyt-Rib, Thy-dRib, Ura-Rib
  NT5E:Zn2+ dimer = complex of 2 Zn2+, 2 NT5E
References, PMID: 2826576, 16377327, 2129526

Reaction 12: UMP + H2O => uridine + phosphate
Inputs: (d)CMP, TMP, (d)UMP + H2O
Outputs: Pi + (d)C, T, (d)U
Takes place in: cytosol
Catalyst: NT5C1A tetramer, 5'-nucleotidase activity (EC 3.1.3.5)
Activated by: ADP
Where:
  NT5C1A tetramer = complex of 4 NT5C1A, 4 Mg2+
References, PMID: 11133996, 12947102, 2344353, 10364222

Genes (10): DPYD, DPYS, LOC121109235, NT5C1A, NT5C3A, NT5E, NT5M, UPB1, UPP1, UPP2

Pathway: Pyrimidine catabolism
Reactome R-GGA-73621; GO: pyrimidine nucleoside catabolic process (GO:0046135)

Part of: Nucleotide catabolism

References, PMID: 10989446, 3090932